Organism: Serilophus lunatus. Proteins placed by automatic annotation (unreviewed entries).

Other members. Genes: Fads2 (SERLUN_R05364, A0A7L1D9S6), Fads1_1 (SERLUN_R05917, A0A7L1DAB6)

Pathway: polyunsaturated fatty acid biosynthesis (lipid metabolism) in Serilophus lunatus.
